Organism: Elaeis guineensis
Source: MapMan bin assignment (PLAZA 5.0)

Complex (9):
p5.00_sc00002_p0282 p5.00_sc00016_p0208 p5.00_sc00033_p0156 p5.00_sc00116_p0036 p5.00_sc00134_p0086 p5.00_sc00154_p0042 p5.00_sc00166_p0056 p5.00_sc00259_p0012 p5.00_sc00314_p0003

Complex (4):
p5.00_sc00015_p0121, p5.00_sc00018_p0073, p5.00_sc00042_p0030, p5.00_sc00126_p0068

Complex (21):
p5.00_sc00099_p0063, p5.00_sc00069_p0090, p5.00_sc00005_p0004, p5.00_sc00015_p0085, p5.00_sc00014_p0090, p5.00_sc00079_p0013, p5.00_sc00355_p0004, p5.00_sc00003_p0365, p5.00_sc00013_p0189, p5.00_sc00080_p0070, p5.00_sc00068_p0029, p5.00_sc00057_p0075, p5.00_sc00092_p0042, p5.00_sc00003_p0052, p5.00_sc00208_p0006, p5.00_sc00045_p0194, p5.00_sc00097_p0034, p5.00_sc00019_p0016, p5.00_sc00356_p0009, p5.00_sc00349_p0007, p5.00_sc00036_p0222

VPS4-VTA1 complex (3):
p5.00_sc00031_p0160, p5.00_sc00001_p0812, p5.00_sc00055_p0048

Factor (11):
p5.00_sc00001_p0621, p5.00_sc00004_p0021, p5.00_sc00008_p0032, p5.00_sc00013_p0224, p5.00_sc00014_p0146, p5.00_sc00018_p0136, p5.00_sc00028_p0110, p5.00_sc00035_p0005, p5.00_sc00049_p0050, p5.00_sc00058_p0098, p5.00_sc00080_p0104

MapMan bin: Vesicle trafficking > endocytic trafficking > ESCRT-mediated sorting
Identifier: 22.4.1
Parent bin: Vesicle trafficking > endocytic trafficking
Child terms with annotated genes: Vesicle trafficking > endocytic trafficking > ESCRT-mediated sorting > ESCRT-I complex (9); Vesicle trafficking > endocytic trafficking > ESCRT-mediated sorting > ESCRT-II complex (4); Vesicle trafficking > endocytic trafficking > ESCRT-mediated sorting > ESCRT-III complex (21); Vesicle trafficking > endocytic trafficking > ESCRT-mediated sorting > VPS4-VTA1 ESCRT-disassembly complex (3); Vesicle trafficking > endocytic trafficking > ESCRT-mediated sorting > ESCRT-regulatory factor (ISTL) (11)
